Organism: Intestinirhabdus alba. Proteins placed by automatic annotation (unreviewed entries).

Sub-pathway: L-seryl-tRNA(Sec) from L-serine and tRNA(Sec)
Step 1 of 1: serine--tRNA ligase (EC 6.1.1.11). Genes: serS (GJV78_10830, A0A6L6IMD0)
  tRNA(Sec) + L-serine + ATP = L-seryl-tRNA(Sec) + AMP + diphosphate + H(+) [RHEA:42580]
  tRNA(Ser) + L-serine + ATP = L-seryl-tRNA(Ser) + AMP + diphosphate + H(+) [RHEA:12292]

Sub-pathway: selenocysteinyl-tRNA(Sec) from L-seryl-tRNA(Sec) (bacterial route)
Step 1 of 1: L-seryl-tRNA(Sec) selenium transferase (EC 2.9.1.1). Genes: selA (GJV78_04325, A0A6L6IKD3)
  L-seryl-tRNA(Sec) + selenophosphate + H(+) = L-selenocysteinyl-tRNA(Sec) + phosphate [RHEA:22728]

Pathway: selenocysteinyl-tRNA(Sec) biosynthesis (aminoacyl-trna biosynthesis) in Intestinirhabdus alba.
